Lipid IV(A) biosynthesis in Steinernema glaseri

Class: Glycolipid biosynthesis. Proteins placed by automatic annotation (unreviewed entries).

Other members. Genes: A0A1I7Y8F0
